MapMan bin: Cellular respiration > oxidative phosphorylation > ATP synthase complex > assembly > chaperone (ATP10)
Species: Spirodela polyrhiza
Database: MapMan bin assignment (PLAZA 5.0)
Identifier: 2.4.6.3.1
Parent bin: Cellular respiration > oxidative phosphorylation > ATP synthase complex > assembly

Genes assigned to this bin (1):
- Spipo2G0050300
